Target: Stk38l
Organism: Rattus norvegicus (translated from human by orthology)
Identifier: A4GW50

Regulation collected from pathway and interaction resources:
1. Stk38l activates Stk38l [HINT, Kinexus, PhosphoSite, SIGNOR, dbPTM, iPTMnet, phosphoELM; PMID 15197186, 30108113, 15037617, 16314523]
2. Stk24 (Serine/threonine-protein kinase 24) activates Stk38l [HPRD, PhosphoPoint, PhosphoSite, RLIMS-P, SIGNOR, Sparser, dbPTM, iPTMnet, phosphoELM; PMID 16314523, 15037617]
3. A6J4J4 acts on Stk38l [SPIKE; PMID 17525332]
4. Stk3 acts on Stk38l [Kinexus; PMID 15037617]
5. Trim27 activates Stk38l [SIGNOR; PMID 35670107]
6. A0A0G2JSI8 regulates transcription of Stk38l [HTRIdb; PMID 20610535]
7. Foxp3 regulates transcription of Stk38l [HTRIdb; PMID 20554955]
8. Binding partners, no direction known: A6HY35 [HINT, IntAct; PMID 24366813, 25852190, 30108113, 33961781, 35271311, 32296183]; Cdc37 [HINT, IntAct, Lit-BM-17; PMID 24366813, 30108113, 25036637]; Mob1a [HINT, IntAct, SPIKE; PMID 15197186, 17353931, 24366813, 25852190, 28947795, 33961781, 35271311, 17145710]; Mob1al1 [HINT, IntAct, SPIKE; PMID 15197186, 17353931, 24366813, 25852190, 28947795, 33961781, 35271311, 17145710]